MapMan bin: Photosynthesis > photophosphorylation > photosystem II > repair and reassembly cycle > protease (FtsH1/5)
Species: Arabidopsis thaliana
Database: MapMan bin assignment (MapMan store resource 532)
Identifier: 1.1.1.4.1
Parent bin: Photosynthesis > photophosphorylation > photosystem II > repair and reassembly cycle

Genes assigned to this bin (2):
- FTSH1 (FTSH protease 1)
- VAR1 (FtsH extracellular protease family)
